DNA replication - Babesia microti
KEGG pathway bmic03030
Organism: Babesia microti (Eukaryotes > Protists > Alveolates > Apicomplexans)
Genes are placed on KEGG's reference pathway by orthology. The organism may not use every step.
Class: Genetic Information Processing > Replication and repair

A complex network of interacting proteins and enzymes is required for DNA replication. Generally, DNA replication follows a multistep enzymatic pathway. At the DNA replication fork, a DNA helicase (DnaB or MCM complex) precedes the DNA synthetic machinery and unwinds the duplex parental DNA in cooperation with the SSB or RPA. On the leading strand, replication occurs continuously in a 5 to 3 direction, whereas on the lagging strand, DNA replication occurs discontinuously by synthesis and joining of short Okazaki fragments. In prokaryotes, the leading strand replication apparatus consists of a DNA polymerase (pol III core), a sliding clamp (beta), and a clamp loader (gamma delta complex). The DNA primase (DnaG) is needed to form RNA primers. Normally, during replication of the lagging-strand DNA template, an RNA primer is removed either by an RNase H or by the 5 to 3 exonuclease activity of DNA pol I, and the DNA ligase joins the Okazaki fragments. In eukaryotes, three DNA polymerases (alpha, delta, and epsilon) have been identified. DNA primase forms a permanent complex with DNA polymerase alpha. PCNA and RFC function as a clamp and a clamp loader. FEN 1 and RNase H1 remove the RNA from the Okazaki fragments and DNA ligase I joins the DNA.

## Genes
* BMR1_01G03165: Single-stranded DNA-binding protein [K03111]
* BMR1_01G02835: replication factor A1 [K07466]
* BMR1_01G01775: proliferating cell nuclear antigen [K04802]
* BmR1_04g09375: proliferating cell nuclear antigen [K04802]
* BmR1_04g07210: flap endonuclease-1 [K04799; EC 3.1.-.-]
* BMR1_01G01415: DNA ligase 1 [K10747; EC 6.5.1.1, 6.5.1.6, 6.5.1.7]
* BMR1_01G01170: DNA polymerase alpha subunit A [K02320; EC 2.7.7.7]
* BmR1_04g05580: DNA polymerase alpha subunit B [K02321]
* BMR1_01G03160: DNA primase small subunit [K02684; EC 2.7.7.102]
* BMR1_01G01690: DNA primase large subunit [K02685]
* BmR1_04g09115: DNA polymerase delta subunit 1 [K02327; EC 2.7.7.7]
* BmR1_04g07300: DNA polymerase delta subunit 2 [K02328]
* BmR1_04g06670: DNA polymerase epsilon subunit 1 [K02324; EC 2.7.7.7]
* BMR1_02g02576: DNA polymerase epsilon subunit 2 [K02325; EC 2.7.7.7]
* BMR1_03g04310: minichromosome maintenance protein 2 [K02540; EC 5.6.2.3]
* BMR1_01G01200: minichromosome maintenance protein 3 [K02541; EC 5.6.2.3]
* BMR1_01G03255: minichromosome maintenance protein 4 (cell division control protein) [K02212; EC 5.6.2.3]
* BMR1_03g01045: minichromosome maintenance protein 5 (cell division control protein) [K02209; EC 5.6.2.3]
* BMR1_01G02760: minichromosome maintenance protein 6 [K02542; EC 5.6.2.3]
* BMR1_01G01070: minichromosome maintenance protein 7 (cell division control protein) [K02210; EC 5.6.2.3]
* BmR1_04g07262: replication factor A protein 3, putative (RPA3) [K10740]
* BmR1_04g05630: replication factor C subunit 1 [K10754]
* BMR1_01G01725: replication factor C subunit 2/4 [K10755]
* BmR1_04g08990: replication factor C subunit 2/4 [K10755]
* BMR1_01G00232: replication factor C subunit 3/5 [K10756]
* BMR1_03g01290: replication factor C subunit 3/5 [K10756]
* BMR1_03g04580: Ribonuclease HII [K10743; EC 3.1.26.4]
